EMBL GEMs Paenibacillus wynnii DSM 18334: Fatty Acid Degradation
Organism: Paenibacillus wynnii DSM 18334
3 reactions and 3 genes.
The model file names no subsystems; reactions are grouped by the subsystem or pathway that their identifiers have in BiGG, VMH, KEGG or MetaCyc, so a group may be only a fragment of its pathway.

1. Acyl-CoA dehydrogenase (butanoyl-CoA) (ACOAD1), EC 1.3.99.2
   Crotonoyl-CoA + H+ + Nicotinamide adenine dinucleotide - reduced → Butanoyl-CoA + Nicotinamide adenine dinucleotide  (cytosol)
   Genes: WP_052088032.1

2. Acyl-CoA dehydrogenase (hexanoyl-CoA) (ACOAD2), EC 1.3.1.44
   H+ + Trans-Hex-2-enoyl-CoA + Nicotinamide adenine dinucleotide - reduced → Hexanoyl-CoA (n-C6:0CoA) + Nicotinamide adenine dinucleotide  (cytosol)
   Genes: WP_052088032.1

3. Fatty acid  CoA ligase  tetradecanoate (FACOAL140)
   ATP + Coenzyme A + Tetradecanoate (n-C14:0) → AMP + Diphosphate + Tetradecanoyl-CoA (n-C14:0CoA)  (cytosol)
   Genes: WP_036655764.1 or WP_084146643.1

Genes: WP_052088032.1, WP_036655764.1, WP_084146643.1